Protein biosynthesis > mRNA quality control > Exon Junction complex (EJC) > core components > component CASC3
Avicennia marina, MapMan bin assignment (PLAZA 5.0)

Identifier: 17.3.1.1.4
Parent bin: Protein biosynthesis > mRNA quality control > Exon Junction complex (EJC) > core components

Genes assigned to this bin (3):
- MSTRG.11085
- MSTRG.22698
- MSTRG.4727
